Organism: Porphyromonas somerae. Proteins placed by automatic annotation (unreviewed entries).

Sub-pathway: 2-hydroxy-3-oxobutyl phosphate from D-ribulose 5-phosphate
Step 1 of 1: 3,4-dihydroxy-2-butanone-4-phosphate synthase (EC 4.1.99.12); GTP cyclohydrolase II (EC 3.5.4.25). Genes: ribBA (HMPREF3185_01641, A0A134B3Y2)
  D-ribulose 5-phosphate = (2S)-2-hydroxy-3-oxobutyl phosphate + formate + H(+) [RHEA:18457]
  GTP + 4 H2O = 2,5-diamino-6-hydroxy-4-(5-phosphoribosylamino)-pyrimidine + formate + 2 phosphate + 3 H(+) [RHEA:23704]

Sub-pathway: 5-amino-6-(D-ribitylamino)uracil from GTP
Step 2 of 4: diaminohydroxyphosphoribosylaminopyrimidine deaminase (EC 3.5.4.26); 5-amino-6-(5-phosphoribosylamino)uracil reductase (EC 1.1.1.193). Genes: HMPREF3185_00679 (A0A134BAN4)
  2,5-diamino-6-hydroxy-4-(5-phosphoribosylamino)-pyrimidine + H2O + H(+) = 5-amino-6-(5-phospho-D-ribosylamino)uracil + NH4(+) [RHEA:21868]
  5-amino-6-(5-phospho-D-ribitylamino)uracil + NADP(+) = 5-amino-6-(5-phospho-D-ribosylamino)uracil + NADPH + H(+) [RHEA:17845]

Sub-pathway: riboflavin from 2-hydroxy-3-oxobutyl phosphate and 5-amino-6-(D-ribitylamino)uracil
Step 1 of 2: 6,7-dimethyl-8-ribityllumazine synthase (EC 2.5.1.78). Genes: ribH (HMPREF3185_01215, A0A134B7Z1)
  (2S)-2-hydroxy-3-oxobutyl phosphate + 5-amino-6-(D-ribitylamino)uracil = 6,7-dimethyl-8-(1-D-ribityl)lumazine + phosphate + 2 H2O + H(+) [RHEA:26152]

Pathway: riboflavin biosynthesis (cofactor biosynthesis) in Porphyromonas somerae.
